Organism: Mus musculus (translated from human by orthology)

Regulation collected from pathway and interaction resources:
1. Map3k1 acts on [this gene product] [PhosphoPoint, SPIKE; PMID 14743216, 17145710]
2. Map3k14 (Mitogen-activated protein kinase kinase kinase 14) acts on [this gene product] [PhosphoPoint, SPIKE; PMID 14743216, 17145710]
3. Tbk1 (Serine/threonine-protein kinase TBK1) acts on [this gene product] [PhosphoPoint, SPIKE; PMID 14743216, 17145710]
4. Signalling regulators without a cited paper, each activates [this gene product]: Eif5b, Eif6 [Wang]
5. E2f4 (Transcription factor E2F4) regulates transcription of [this gene product] [HTRIdb; PMID 17531812]
6. Foxp3 (Forkhead box protein P3) regulates transcription of [this gene product] [HTRIdb; PMID 20554955]
7. Myc (Myc proto-oncogene protein) induces transcription of [this gene product] [TFactS; PMID 11085504]
8. Binding partners, no direction known: Phc2 [HINT, HPRD, SPIKE; PMID 33961781, 16169070, 16713569]; Rpl11 [HINT, Wang; PMID 33961781, 35271311]; Rpl18 [HINT, Wang; PMID 23636399, 25901680, 25957688, 27665925, 29143818, 31080011, 31160784, 32268098, 32601485, 32669547, 32680882, 32687489, 33009412, 33479117, 35674491, 36259929, 36302773, 36909531, 37020024, 37410842, 37491604, 37992713, 38227611, 38383785, 38383789]; Rpl18a [HINT, Wang; PMID 23636399, 25901680, 25957688, 27665925, 29143818, 31080011, 31160784, 32268098, 32601485, 32669547, 32680882, 32687489, 33009412, 33479117, 35674491, 36259929, 36302773, 36909531, 37020024, 37410842, 37491604, 37992713, 38227611, 38383785, 38383789]; Rpl21 [HINT, Wang; PMID 23636399, 25901680, 25957688, 27665925, 29143818, 31080011, 31160784, 32268098, 32601485, 32669547, 32680882, 32687489, 33009412, 33479117, 35674491, 36259929, 36302773, 36909531, 37020024, 37410842, 37491604, 37992713, 38227611, 38383785, 38383789]; Rpl27rt [HINT, Wang; PMID 25901680, 29143818, 31080011, 31160784, 32268098, 32601485, 32669547, 32680882, 32687489, 33009412, 33479117, 35674491, 36259929, 36909531, 37020024, 37410842, 37491604, 37992713, 38227611, 38383785]; Rpl29 [HINT, Wang; PMID 25901680, 29143818, 31080011, 31160784, 32268098, 32601485, 32669547, 32680882, 32687489, 33009412, 33479117, 35674491, 36259929, 36909531, 37020024, 37410842, 37491604, 37992713, 38227611, 38383785]; Rpl4 [HINT, Wang; PMID 23636399, 25901680, 25957688, 27665925, 29143818, 31080011, 31160784, 32268098, 32601485, 32669547, 32680882, 32687489, 33009412, 33479117, 35271311, 35674491, 36259929, 36302773, 36909531, 37020024, 37410842, 37491604, 37992713, 38227611, 38383785, 38383789]; Rpl6 [HINT, Wang; PMID 23636399, 25901680, 27665925, 29143818, 31080011, 32268098, 32601485, 32669547, 32680882, 32687489, 33009412, 37020024, 37410842, 37491604, 37992713, 38227611, 38383785]; Zfp7 [HPRD, Lit-BM-17; PMID 9268371]

Target: Rpl7
Identifier: P14148
Protein name: Large ribosomal subunit protein uL30